A KEGG organism pathway
Organism: Marinithermus hydrothermalis (Prokaryotes > Bacteria > Deinococcota > Marinithermus)
Derived from the reference map by orthology, which does not show that the pathway is active here.

Reaction sequence 1
1. Chorismate => 3-[(1-Carboxyvinyl)oxy]benzoate. Chorismate <=> 3-[(1-Carboxyvinyl)oxy]benzoate + H2O (R10666, EC 4.2.1.151). Catalysed by chorismate dehydratase: Marky_1484.
2. 3-[(1-Carboxyvinyl)oxy]benzoate => 6-Amino-6-deoxyfutalosine. S-Adenosyl-L-methionine + 3-[(1-Carboxyvinyl)oxy]benzoate + H2O <=> 6-Amino-6-deoxyfutalosine + L-Methionine + HCO3- (R10667, EC 2.5.1.120). Catalysed by aminodeoxyfutalosine synthase: Marky_1483.
3. 6-Amino-6-deoxyfutalosine => Futalosine. 6-Amino-6-deoxyfutalosine + H2O <=> Futalosine + Ammonia (R10695, EC 3.5.4.40). Catalysed by aminodeoxyfutalosine deaminase: Marky_1173.
4. Futalosine => Dehypoxanthine futalosine. Futalosine + H2O <=> Dehypoxanthine futalosine + Hypoxanthine (R08587, EC 3.2.2.26). Catalysed by futalosine hydrolase: Marky_0101.
5. Dehypoxanthine futalosine => Cyclic dehypoxanthine futalosine. Dehypoxanthine futalosine + S-Adenosyl-L-methionine <=> Cyclic dehypoxanthine futalosine + 5'-Deoxyadenosine + L-Methionine (R08588, EC 1.21.98.1). Catalysed by cyclic dehypoxanthinyl futalosine synthase: Marky_1174.
6. Cyclic dehypoxanthine futalosine => 1,4-Dihydroxy-6-naphthoate. Cyclic dehypoxanthine futalosine <=> 1,4-Dihydroxy-6-naphthoate + Glycerone (R08589, EC 4.1.99.29). Catalysed by 5,8-dihydroxy-2-naphthoate synthase: Marky_0102.

Further reactions
* (1R,6R)-6-Hydroxy-2-succinylcyclohexa-2,4-diene-1-carboxylate => 2-Succinylbenzoate. 2-Succinylbenzoate + H2O <=> (1R,6R)-6-Hydroxy-2-succinylcyclohexa-2,4-diene-1-carboxylate (R04031, EC 4.2.1.113). Catalysed by o-succinylbenzoate synthase: Marky_0024.
* 1,4-Dihydroxy-2-naphthoyl-CoA => 1,4-Dihydroxy-2-naphthoate. 1,4-Dihydroxy-2-naphthoyl-CoA + H2O <=> 1,4-Dihydroxy-2-naphthoate + CoA (R07262, EC 3.1.2.28). Catalysed by 1,4-dihydroxy-2-naphthoyl-CoA hydrolase: Marky_1147.
* 4-Hydroxybenzoate + all-trans-Polyprenyl diphosphate => 4-Hydroxy-3-polyprenylbenzoate. all-trans-Polyprenyl diphosphate + 4-Hydroxybenzoate <=> 4-Hydroxy-3-polyprenylbenzoate + Diphosphate (R05000, EC 2.5.1.39). Catalysed by 4-hydroxybenzoate polyprenyltransferase: Marky_1340.
* 2-Methoxy-6-all-trans-polyprenyl-1,4-benzoquinol => 5-Methoxy-2-methyl-3-(all-trans-polyprenyl)benzene-1,4-diol. S-Adenosyl-L-methionine + 2-Methoxy-6-all-trans-polyprenyl-1,4-benzoquinol <=> S-Adenosyl-L-homocysteine + 5-Methoxy-2-methyl-3-(all-trans-polyprenyl)benzene-1,4-diol (R09737, EC 2.1.1.201). Catalysed by demethylmenaquinone methyltransferase / 2-methoxy-6-polyprenyl-1,4-benzoquinol methylase: Marky_0207.
* Demethylmenaquinol => Menaquinol. Demethylmenaquinol + S-Adenosyl-L-methionine <=> Menaquinol + S-Adenosyl-L-homocysteine (R09736, EC 2.1.1.163). Catalysed by demethylmenaquinone methyltransferase / 2-methoxy-6-polyprenyl-1,4-benzoquinol methylase: Marky_0207.
* 4-Hydroxy-3-polyprenylbenzoate => 2-Polyprenylphenol. 2-Polyprenylphenol + CO2 <=> 4-Hydroxy-3-polyprenylbenzoate (R04985, EC 4.1.1.98). Catalysed by 4-hydroxy-3-polyprenylbenzoate decarboxylase: Marky_0272; flavin prenyltransferase: Marky_0219.
* 2-Polyprenyl-6-methoxy-1,4-benzoquinone + S-Adenosyl-L-methionine <=> 2-Polyprenyl-3-methyl-6-methoxy-1,4-benzoquinone + S-Adenosyl-L-homocysteine (R08774). Catalysed by demethylmenaquinone methyltransferase / 2-methoxy-6-polyprenyl-1,4-benzoquinol methylase: Marky_0207.

Name of this pathway: Ubiquinone and other terpenoid-quinone biosynthesis - Marinithermus hydrothermalis
KEGG pathway mhd00130
Class: Metabolism > Metabolism of cofactors and vitamins

Modules complete in this genome
* Menaquinone biosynthesis, futalosine pathway (M00930)
